RNA processing > RNA modification > tRNA methylation > tRNA adenosine-methyltransferase (TRM13)
Magnolia biondii, MapMan bin assignment (PLAZA 5.0)

Identifier: 16.5.7.12
Parent bin: RNA processing > RNA modification > tRNA methylation

Genes assigned to this bin (1):
- MBI18_g28900_MAGBIO
